Organism: Larus smithsonianus. Proteins placed by automatic annotation (unreviewed entries).

Sub-pathway: D-fructose 6-phosphate from N-acetylneuraminate
Step 4 of 5: N-acetylglucosamine-6-phosphate deacetylase (EC 3.5.1.25). Genes: Amdhd2 (LARSMI_R04457, A0A852GRQ7)
  N-acetyl-D-glucosamine 6-phosphate + H2O = D-glucosamine 6-phosphate + acetate [RHEA:22936]

Pathway: N-acetylneuraminate degradation (amino-sugar metabolism) in Larus smithsonianus.
